Cell division > plastid division > thylakoid organisation > chaperone factor (SCO2/CYO1)
Zea mays, MapMan bin assignment (MapMan store resource 537)

Identifier: 13.5.3.2
Parent bin: Cell division > plastid division > thylakoid organisation

Genes assigned to this bin (1):
- LOC103647487 (uncharacterized LOC103647487)
